# Flagellar assembly - Paucilactobacillus nenjiangensis
KEGG pathway lnn02040
Organism: Paucilactobacillus nenjiangensis (Prokaryotes > Bacteria > Bacilli > Paucilactobacillus)
The steps and any description are KEGG's general ones. This genome's genes are matched to them by orthology.
Class: Cellular Processes > Cell motility

Genes
  F0161_01555: transporter substrate-binding domain-containing protein [K02424]
  F0161_01560: transporter substrate-binding domain-containing protein [K02424]
  F0161_02055: transporter substrate-binding domain-containing protein [K02424]
  rpoD (F0161_06095): RNA polymerase sigma factor RpoD [K03086]
